Lipid metabolism > lipid degradation > fatty acid degradation > core beta-oxidation
Triticum aestivum, MapMan bin assignment (PLAZA 5.0)

Identifier: 5.7.3.2
Parent bin: Lipid metabolism > lipid degradation > fatty acid degradation
Child terms with annotated genes: Lipid metabolism > lipid degradation > fatty acid degradation > core beta-oxidation > acyl CoA oxidase (ACX) (12); Lipid metabolism > lipid degradation > fatty acid degradation > core beta-oxidation > multifunctional enzyme (MFP) (15); Lipid metabolism > lipid degradation > fatty acid degradation > core beta-oxidation > 3-ketoacyl-CoA thiolase (KAT) (5)

Lipid metabolism > lipid degradation > fatty acid degradation > core beta-oxidation > acyl CoA oxidase (ACX) (12):
LOC123039599, LOC123113809, LOC123147817, LOC123150507, LOC123154854, LOC123156447, LOC123158932, LOC123160336, LOC123164143, LOC123168675, LOC123170445, LOC123180627

Lipid metabolism > lipid degradation > fatty acid degradation > core beta-oxidation > multifunctional enzyme (MFP) (15):
LOC123060164, LOC123181767, LOC123191683, LOC123136357, LOC123129514, LOC123060238, LOC123068651, LOC123077174, LOC123180564, LOC123068742, LOC123132309, LOC123143868, LOC123113610, LOC123077243, LOC123053285

Lipid metabolism > lipid degradation > fatty acid degradation > core beta-oxidation > 3-ketoacyl-CoA thiolase (KAT) (5):
- LOC123180962 (3-ketoacyl-CoA thiolase 2, peroxisomal)
- LOC123119649 (3-ketoacyl-CoA thiolase 2, peroxisomal)
- LOC123139876 (3-ketoacyl-CoA thiolase 2, peroxisomal)
- LOC123044742 (3-ketoacyl-CoA thiolase 2, peroxisomal)
- LOC123128998 (3-ketoacyl-CoA thiolase 2, peroxisomal)
